Galactose metabolism in Ceratocystis platani

Class: Carbohydrate metabolism. Proteins placed by automatic annotation (unreviewed entries).

Member: galactokinase (EC 2.7.1.6). Genes: GAL1 (CFO_g5078, A0A0F8CPE0)
  alpha-D-galactose + ATP = alpha-D-galactose 1-phosphate + ADP + H(+) [RHEA:13553]
Member: UDP-glucose--hexose-1-phosphate uridylyltransferase (EC 2.7.7.12). Genes: gal7 (CFO_g3895, A0A0F8AZ60)
  alpha-D-galactose 1-phosphate + UDP-alpha-D-glucose = alpha-D-glucose 1-phosphate + UDP-alpha-D-galactose [RHEA:13989]
Member: UDP-glucose 4-epimerase (EC 5.1.3.2). Genes: GAL10 (CFO_g1086, A0A0F8DL49)
  UDP-alpha-D-glucose = UDP-alpha-D-galactose [RHEA:22168]
